# Citrate cycle (TCA cycle) - Candidatus Nanopelagicus abundans
KEGG pathway nab00020
Organism: Candidatus Nanopelagicus abundans (Prokaryotes > Bacteria > Actinomycetota > Nanopelagicus)
Genes are placed on KEGG's reference pathway by orthology. The organism may not use every step.
Only part of this genome's gene assignments is listed here.
Class: Metabolism > Carbohydrate metabolism

Citrate cycle, first carbon oxidation, oxaloacetate => 2-oxoglutarate (module M00010, complete in this genome)
1) Oxaloacetate + Acetyl-CoA <=> Citrate. Reaction R00351.
2) Citrate <=> Isocitrate. Reaction R01325 then R01900 or R01324.
3) Isocitrate => 2-Oxoglutarate. Isocitrate + NADP+ <=> Oxalosuccinate + NADPH + H+ (R01899, EC 1.1.1.42). Catalysed by isocitrate dehydrogenase: B1sIIB91_00850. Then: Oxalosuccinate <=> 2-Oxoglutarate + CO2 (R00268, EC 1.1.1.42). Catalysed by isocitrate dehydrogenase: B1sIIB91_00850. Alternatively: Isocitrate + NADP+ <=> 2-Oxoglutarate + CO2 + NADPH + H+ (R00267, EC 1.1.1.42). Catalysed by isocitrate dehydrogenase: B1sIIB91_00850.

Further reactions
* 2-Oxoglutarate + Thiamin diphosphate => 3-Carboxy-1-hydroxypropyl-ThPP. 2-Oxoglutarate + Thiamin diphosphate <=> 3-Carboxy-1-hydroxypropyl-ThPP + CO2 (R00621, EC 1.2.4.2). Catalysed by multifunctional 2-oxoglutarate metabolism enzyme: kgd (B1sIIB91_04805).
* 3-Carboxy-1-hydroxypropyl-ThPP + Enzyme N6-(lipoyl)lysine <=> [Dihydrolipoyllysine-residue succinyltransferase] S-succinyldihydrolipoyllysine + Thiamin diphosphate (R03316, EC 1.2.4.2). Catalysed by multifunctional 2-oxoglutarate metabolism enzyme: kgd.
* [Dihydrolipoyllysine-residue succinyltransferase] S-succinyldihydrolipoyllysine <=> Succinyl-CoA + Enzyme N6-(dihydrolipoyl)lysine. Succinyl-CoA + Enzyme N6-(dihydrolipoyl)lysine <=> CoA + [Dihydrolipoyllysine-residue succinyltransferase] S-succinyldihydrolipoyllysine (R02570, EC 2.3.1.61). Catalysed by multifunctional 2-oxoglutarate metabolism enzyme: kgd.
* Enzyme N6-(dihydrolipoyl)lysine <=> Enzyme N6-(lipoyl)lysine. Enzyme N6-(dihydrolipoyl)lysine + NAD+ <=> Enzyme N6-(lipoyl)lysine + NADH + H+ (R07618, EC 1.8.1.4). Catalysed by dihydrolipoyl dehydrogenase: B1sIIB91_02455.
* Succinyl-CoA <=> Succinate. ATP + Succinate + CoA <=> ADP + Orthophosphate + Succinyl-CoA (R00405, EC 6.2.1.5). Catalysed by succinyl-CoA synthetase alpha subunit: B1sIIB91_00825.
* (S)-Malate <=> Oxaloacetate. (S)-Malate + NAD+ <=> Oxaloacetate + NADH + H+ (R00342, EC 1.1.1.37). Catalysed by malate dehydrogenase: B1sIIB91_00845.

Modules complete in this genome
* Citrate cycle, first carbon oxidation, oxaloacetate => 2-oxoglutarate (M00010)
